# Protein biosynthesis > ribosome biogenesis > small ribosomal subunit (SSU) > SSU processome > pre-40S ribosomal subunit nuclear assembly > assembly factor (Rrp9/YAO1)

Organism: Setaria viridis
Source: MapMan bin assignment (PLAZA 5.0)

Genes assigned to this bin (1):
- LOC117837541 (U3 snoRNP-associated protein-like YAOH)

Identifier: 17.1.3.2.1.8
Parent bin: Protein biosynthesis > ribosome biogenesis > small ribosomal subunit (SSU) > SSU processome > pre-40S ribosomal subunit nuclear assembly
